Glyoxylate cycle in Compostibacillus humi

Class: Carbohydrate metabolism. Proteins placed by automatic annotation (unreviewed entries).

Sub-pathway: (S)-malate from isocitrate
Step 2 of 2: malate synthase (EC 2.3.3.9). Genes: glcB (GCM10010978_22560, A0A8J2XIL5), aceB (GCM10010978_14500, A0A8J2ZSE6)
  glyoxylate + acetyl-CoA + H2O = (S)-malate + CoA + H(+) [RHEA:18181]
